Phenylalanine, tyrosine and tryptophan biosynthesis - Chromobacterium sp. ATCC 53434
KEGG pathway chro00400
Organism: Chromobacterium sp. ATCC 53434 (Prokaryotes > Bacteria > Betaproteobacteria > Chromobacterium)
Projected from a reference pathway through KEGG orthologs, so not all of it need apply to this organism.
Class: Metabolism > Amino acid metabolism

Tryptophan biosynthesis, chorismate => tryptophan (module M00023, complete in this genome)
1. Chorismate => Anthranilate. Chorismate + Ammonia <=> Anthranilate + Pyruvate + H2O (R00985, EC 4.1.3.27). Catalysed by anthranilate synthase component I: CXB49_11590; anthranilate synthase component II: CXB49_11785; anthranilate synthase: CXB49_22580. Alternatively: Chorismate + L-Glutamine <=> Anthranilate + Pyruvate + L-Glutamate (R00986, EC 4.1.3.27). Catalysed by anthranilate synthase component I: CXB49_11590; anthranilate synthase component II: CXB49_11785; anthranilate synthase: CXB49_22580.
2. Anthranilate <=> N-(5-Phospho-D-ribosyl)anthranilate. N-(5-Phospho-D-ribosyl)anthranilate + Diphosphate <=> Anthranilate + 5-Phospho-alpha-D-ribose 1-diphosphate (R01073, EC 2.4.2.18). Catalysed by anthranilate phosphoribosyltransferase: trpD (CXB49_11795).
3. N-(5-Phospho-D-ribosyl)anthranilate <=> 1-(2-Carboxyphenylamino)-1-deoxy-D-ribulose 5-phosphate (R03509, EC 5.3.1.24). Catalysed by phosphoribosylanthranilate isomerase: CXB49_07895.
4. 1-(2-Carboxyphenylamino)-1-deoxy-D-ribulose 5-phosphate <=> Indoleglycerol phosphate. 1-(2-Carboxyphenylamino)-1-deoxy-D-ribulose 5-phosphate <=> Indoleglycerol phosphate + CO2 + H2O (R03508, EC 4.1.1.48). Catalysed by indole-3-glycerol phosphate synthase: CXB49_08185.
5. Indoleglycerol phosphate <=> L-Tryptophan. L-Serine + Indoleglycerol phosphate <=> L-Tryptophan + D-Glyceraldehyde 3-phosphate + H2O (R02722, EC 4.2.1.20). Catalysed by tryptophan synthase alpha chain: CXB49_07905; tryptophan synthase beta chain: trpB (CXB49_07900).

Phenylalanine biosynthesis, chorismate => phenylpyruvate => phenylalanine (module M00024, complete in this genome)
1. Chorismate <=> Prephenate (R01715, EC 5.4.99.5). Catalysed by chorismate mutase / prephenate dehydratase: CXB49_10235.
2. Prephenate => Phenylpyruvate. Prephenate <=> Phenylpyruvate + H2O + CO2 (R01373, EC 4.2.1.51, 4.2.1.91). Catalysed by cyclohexadienyl dehydratase: CXB49_20960; chorismate mutase / prephenate dehydratase: CXB49_10235.
3. Phenylpyruvate <=> L-Phenylalanine. L-Phenylalanine + 2-Oxoglutarate <=> Phenylpyruvate + L-Glutamate (R00694, EC 2.6.1.57, 2.6.1.9). Catalysed by histidinol-phosphate aminotransferase: CXB49_20500, CXB49_22795; aromatic-amino-acid transaminase: CXB49_10100, CXB49_21400.

Tyrosine biosynthesis, chorismate => HPP => tyrosine (module M00025, complete in this genome)
1. Chorismate <=> Prephenate. Reaction R01715 (CXB49_10235), as in step 1 of module M00024.
2. Prephenate <=> 3-(4-Hydroxyphenyl)pyruvate. Prephenate + NAD+ <=> 3-(4-Hydroxyphenyl)pyruvate + CO2 + NADH + H+ (R01728, EC 1.3.1.12). Catalysed by prephenate dehydrogenase: CXB49_04545.
3. 3-(4-Hydroxyphenyl)pyruvate <=> L-Tyrosine. L-Tyrosine + 2-Oxoglutarate <=> 3-(4-Hydroxyphenyl)pyruvate + L-Glutamate (R00734, EC 2.6.1.57, 2.6.1.9). Catalysed by histidinol-phosphate aminotransferase: CXB49_20500, CXB49_22795; aromatic-amino-acid transaminase: CXB49_10100, CXB49_21400.

Shikimate pathway, phosphoenolpyruvate + erythrose-4P => chorismate (module M00022, partly present)
1. Phosphoenolpyruvate + D-Erythrose 4-phosphate => 2-Dehydro-3-deoxy-D-arabino-heptonate 7-phosphate. Phosphoenolpyruvate + D-Erythrose 4-phosphate + H2O <=> 2-Dehydro-3-deoxy-D-arabino-heptonate 7-phosphate + Orthophosphate (R01826, EC 2.5.1.54). Catalysed by 3-deoxy-7-phosphoheptulonate synthase: CXB49_15105, CXB49_20595; 3-deoxy-7-phosphoheptulonate synthase: CXB49_10220.
2. 2-Dehydro-3-deoxy-D-arabino-heptonate 7-phosphate => 3-Dehydroquinate. 2-Dehydro-3-deoxy-D-arabino-heptonate 7-phosphate <=> 3-Dehydroquinate + Orthophosphate (R03083, EC 4.2.3.4). Catalysed by 3-dehydroquinate synthase: aroB (CXB49_13245).
3. 3-Dehydroquinate <=> 3-Dehydroshikimate. 3-Dehydroquinate <=> 3-Dehydroshikimate + H2O (R03084, EC 4.2.1.10). Catalysed by 3-dehydroquinate dehydratase II: aroQ (CXB49_17325).
4. 3-Dehydroshikimate <=> Shikimate. Shikimate + NADP+ <=> 3-Dehydroshikimate + NADPH + H+ (R02413, EC 1.1.1.25). Catalysed by shikimate dehydrogenase: CXB49_03410.
5. Shikimate => Shikimate 3-phosphate. Reaction R02412. No gene is listed for this step.
6. Shikimate 3-phosphate <=> 5-O-(1-Carboxyvinyl)-3-phosphoshikimate. Phosphoenolpyruvate + Shikimate 3-phosphate <=> Orthophosphate + 5-O-(1-Carboxyvinyl)-3-phosphoshikimate (R03460, EC 2.5.1.19). Catalysed by 3-phosphoshikimate 1-carboxyvinyltransferase: aroA (CXB49_06280).
7. 5-O-(1-Carboxyvinyl)-3-phosphoshikimate => Chorismate. 5-O-(1-Carboxyvinyl)-3-phosphoshikimate <=> Chorismate + Orthophosphate (R01714, EC 4.2.3.5). Catalysed by chorismate synthase: CXB49_16225.

Further reactions
* Prephenate => L-Arogenate. Oxaloacetate + L-Arogenate <=> L-Aspartate + Prephenate (R01731, EC 2.6.1.57). Catalysed by aromatic-amino-acid transaminase: CXB49_10100, CXB49_21400.
* L-Arogenate => L-Phenylalanine. L-Arogenate <=> L-Phenylalanine + H2O + CO2 (R00691, EC 4.2.1.51, 4.2.1.91). Catalysed by cyclohexadienyl dehydratase: CXB49_20960; chorismate mutase / prephenate dehydratase: CXB49_10235.
* Indoleglycerol phosphate <=> Indole. Indoleglycerol phosphate <=> Indole + D-Glyceraldehyde 3-phosphate (R02340, EC 4.2.1.20). Catalysed by tryptophan synthase alpha chain: CXB49_07905; tryptophan synthase beta chain: trpB.
* Indole => L-Tryptophan. L-Serine + Indole <=> L-Tryptophan + H2O (R00674, EC 4.2.1.20). Catalysed by tryptophan synthase alpha chain: CXB49_07905; tryptophan synthase beta chain: trpB.
* L-Phenylalanine => L-Tyrosine. Tetrahydrobiopterin + L-Phenylalanine + Oxygen <=> Dihydrobiopterin + L-Tyrosine + H2O (R01795, EC 1.14.16.1). Catalysed by phenylalanine-4-hydroxylase: CXB49_05620.

Modules complete in this genome
* Tryptophan biosynthesis, chorismate => tryptophan (M00023)
* Phenylalanine biosynthesis, chorismate => phenylpyruvate => phenylalanine (M00024)
* Tyrosine biosynthesis, chorismate => HPP => tyrosine (M00025)
